L-histidine biosynthesis in Senegalimassilia anaerobia

Class: Amino-acid biosynthesis. Proteins placed by automatic annotation (unreviewed entries).

Sub-pathway: L-histidine from 5-phospho-alpha-D-ribose 1-diphosphate
Step 1 of 9: ATP phosphoribosyltransferase (EC 2.4.2.17). Genes: hisG (C1880_02775, A0A369LEQ3)
  1-(5-phospho-beta-D-ribosyl)-ATP + diphosphate = 5-phospho-alpha-D-ribose 1-diphosphate + ATP [RHEA:18473]
Step 2 of 9: phosphoribosyl-ATP diphosphatase (EC 3.6.1.31). Genes: C1880_00360 (A0A369LGG3)
  1-(5-phospho-beta-D-ribosyl)-ATP + H2O = 1-(5-phospho-beta-D-ribosyl)-5'-AMP + diphosphate + H(+) [RHEA:22828]
Step 3 of 9: phosphoribosyl-AMP cyclohydrolase (EC 3.5.4.19); phosphoribosyl-ATP diphosphatase (EC 3.6.1.31). Genes: hisI (C1880_02810, A0A369LAQ3)
  1-(5-phospho-beta-D-ribosyl)-5'-AMP + H2O = 1-(5-phospho-beta-D-ribosyl)-5-[(5-phospho-beta-D-ribosylamino)methylideneamino]imidazole-4-carboxamide [RHEA:20049]
  1-(5-phospho-beta-D-ribosyl)-ATP + H2O = 1-(5-phospho-beta-D-ribosyl)-5'-AMP + diphosphate + H(+) [RHEA:22828]
Step 4 of 9: 1-(5-phosphoribosyl)-5-[(5-phosphoribosylamino)methylideneamino]imidazole-4-carboxamide isomerase (EC 5.3.1.16). Genes: hisA (C1880_02800, A0A369LAQ2)
  1-(5-phospho-beta-D-ribosyl)-5-[(5-phospho-beta-D-ribosylamino)methylideneamino]imidazole-4-carboxamide = 5-[(5-phospho-1-deoxy-D-ribulos-1-ylimino)methylamino]-1-(5-phospho-beta-D-ribosyl)imidazole-4-carboxamide [RHEA:15469]
Step 5 of 9: imidazole glycerol-phosphate synthase (EC 4.3.2.10). Genes: hisF (C1880_02805, A0A369LC97)
  5-[(5-phospho-1-deoxy-D-ribulos-1-ylimino)methylamino]-1-(5-phospho-beta-D-ribosyl)imidazole-4-carboxamide + L-glutamine = D-erythro-1-(imidazol-4-yl)glycerol 3-phosphate + 5-amino-1-(5-phospho-beta-D-ribosyl)imidazole-4-carboxamide + L-glutamate + H(+) [RHEA:24793]
Step 5 of 9: imidazole glycerol-phosphate synthase (EC 4.3.2.10); glutaminase (EC 3.5.1.2). Genes: hisH (C1880_02795, A0A369LBK0)
  5-[(5-phospho-1-deoxy-D-ribulos-1-ylimino)methylamino]-1-(5-phospho-beta-D-ribosyl)imidazole-4-carboxamide + L-glutamine = D-erythro-1-(imidazol-4-yl)glycerol 3-phosphate + 5-amino-1-(5-phospho-beta-D-ribosyl)imidazole-4-carboxamide + L-glutamate + H(+) [RHEA:24793]
  L-glutamine + H2O = L-glutamate + NH4(+) [RHEA:15889]
Step 6 of 9: imidazoleglycerol-phosphate dehydratase (EC 4.2.1.19). Genes: hisB (C1880_02790, A0A369LDC5)
  D-erythro-1-(imidazol-4-yl)glycerol 3-phosphate = 3-(imidazol-4-yl)-2-oxopropyl phosphate + H2O [RHEA:11040]
Step 7 of 9: histidinol-phosphate transaminase (EC 2.6.1.9). Genes: hisC (C1880_02785, A0A369LFC4)
  L-histidinol phosphate + 2-oxoglutarate = 3-(imidazol-4-yl)-2-oxopropyl phosphate + L-glutamate [RHEA:23744]
Step 8 of 9: histidinol-phosphatase (EC 3.1.3.15). Genes: C1880_04015 (A0A369L9R9)
  L-histidinol phosphate + H2O = L-histidinol + phosphate [RHEA:14465]
Step 9 of 9: histidinol dehydrogenase (EC 1.1.1.23). Genes: hisD (C1880_02780, A0A369LDI5)
  L-histidinol + 2 NAD(+) + H2O = L-histidine + 2 NADH + 3 H(+) [RHEA:20641]
